Methane metabolism in Flavobacterium frigidarium
Subsystem of Flavobacterium_frigidarium_A8_bc54_testmultiplegenomes (TheMEMOLab/SalmonMicrobialGenomeAtlas_SMGA), a genome-scale metabolic model of Flavobacterium frigidarium. It holds 4 reactions and 5 genes.
The model file names no subsystems; reactions are grouped by the subsystem or pathway that their identifiers have in BiGG, VMH, KEGG or MetaCyc, so a group may be only a fragment of its pathway.

1. S hydroxymethylglutathione synthase, EC 4.4.1.22
   Reduced glutathione + Formaldehyde ⇌ Hydroxymethylglutathione  (cytosol)
   Genes: unknown gene

2. ATP D fructose 6 phosphate 1 phosphotransferase, EC 2.7.1.11
   ATP + D-Fructose 6-phosphate → H+ + ADP + D-Fructose 1,6-bisphosphate  (cytosol)
   Genes: Flavobacterium_frigidarium_A8_bc54__testmultiplegenomes.RAST.CDS.2551 or Flavobacterium_frigidarium_A8_bc54__testmultiplegenomes.RAST.CDS.2552

3. D Fructose 1 6 bisphosphate 1 phosphohydrolase, EC 3.1.3.11
   H2O + D-Fructose 1,6-bisphosphate → Phosphate + D-Fructose 6-phosphate  (cytosol)
   Genes: Flavobacterium_frigidarium_A8_bc54__testmultiplegenomes.RAST.CDS.493

4. D fructose 1 6 bisphosphate D glyceraldehyde 3 phosphate lyase glycerone phosphate forming, EC 4.1.2.13
   D-Fructose 1,6-bisphosphate ⇌ Dihydroxyacetone phosphate + Glyceraldehyde 3-phosphate  (cytosol)
   Genes: Flavobacterium_frigidarium_A8_bc54__testmultiplegenomes.RAST.CDS.1512 or Flavobacterium_frigidarium_A8_bc54__testmultiplegenomes.RAST.CDS.3627

Genes: Flavobacterium_frigidarium_A8_bc54__testmultiplegenomes.RAST.CDS.2551, Flavobacterium_frigidarium_A8_bc54__testmultiplegenomes.RAST.CDS.2552, Flavobacterium_frigidarium_A8_bc54__testmultiplegenomes.RAST.CDS.493, Flavobacterium_frigidarium_A8_bc54__testmultiplegenomes.RAST.CDS.1512, Flavobacterium_frigidarium_A8_bc54__testmultiplegenomes.RAST.CDS.3627